Organism: Glycine max
Source: MapMan bin assignment (PLAZA 5.0)

Genes assigned to this bin (1):
- LOC100780427 (DNA repair protein RAD51 homolog 4-like)

MapMan bin: DNA damage response > homologous recombination repair (HR) > single-strand annealing (SSA) pathway > protein factor (RAD51D)
Identifier: 14.3.8.2
Parent bin: DNA damage response > homologous recombination repair (HR) > single-strand annealing (SSA) pathway
